MapMan bin: Cell wall organisation > pectin > xylogalacturonan
Species: Asparagus officinalis
Database: MapMan bin assignment (PLAZA 5.0)
Identifier: 21.3.4
Parent bin: Cell wall organisation > pectin
Child terms with annotated genes: Cell wall organisation > pectin > xylogalacturonan > biosynthesis (3)

Cell wall organisation > pectin > xylogalacturonan > biosynthesis (3):
- evm.TU.AsparagusV1_03.1634.V1.1
- evm.TU.AsparagusV1_03.3136.V1.1
- evm.TU.AsparagusV1_08.1752.V1.1
